esterified suberin biosynthesis

Organism: Lactuca sativa
Source: LettuceCyc enzyme list, placed on PMN pathways by enzyme name (computationally predicted pathway/genome database)

Identifier: PWY-7120
Pathway class: Metabolic Clusters; Plant Cell Structures
Linked pathways: 16-hydroxypalmitate -> suberin monomers biosynthesis
Evidence in the reference record: experimental
References: PMID 19759341, 19846769, 17259262

Summary (from the reference record of this pathway):
Suberin is a polymeric plant cell wall constituent mainly found in the epidermal tissues of underground plant parts. Suberin consists of two domains, a polyaromatic and a polyaliphatic domain. The polyaromatics are predominately located within the primary cell wall, and the polyaliphatics are located between the primary cell wall and the plasmalemma. The two domains are supposed to be cross-linked. Esterification of the different aliphatic monomers to the aromatic components and glycerol may be an important means of achieving the cross-linking that is required to form a protective hydrophobic polymeric matrix [PMID 19846769].

Reactions in order:
1. feruloyl-CoA + 16-hydroxypalmitate => coenzyme A + 16-feruloyloxypalmitate (EC 2.3.1.188; RXN-10749)
   enzyme: omega-hydroxypalmitate O-feruloyl transferase, encoded by LSAT_1_V5_GN_4_82580, LSAT_1_V5_GN_0_14521, LSAT_1_V5_GN_7_42981

Genes (3): LSAT_1_V5_GN_4_82580, LSAT_1_V5_GN_0_14521, LSAT_1_V5_GN_7_42981
